# Cell wall organisation > pectin > homogalacturonan

Organism: Marchantia polymorpha
Source: MapMan bin assignment (MapMan store resource 538)

Cell wall organisation > pectin > homogalacturonan > biosynthesis (1):
mapoly0082s0061

Cell wall organisation > pectin > homogalacturonan > modification and degradation (13):
- mapoly0001s0096
- mapoly0004s0080
- mapoly0007s0111
- mapoly0028s0010
- mapoly0055s0109
- mapoly0056s0025
- mapoly0066s0024
- mapoly0072s0087
- mapoly0077s0062
- mapoly0103s0067
- mapoly0141s0002
- mapoly0176s0016
- mapoly0259s0002

Identifier: 21.3.1
Parent bin: Cell wall organisation > pectin
Child terms with annotated genes: Cell wall organisation > pectin > homogalacturonan > biosynthesis (1); Cell wall organisation > pectin > homogalacturonan > modification and degradation (13)
